Organism: Ooceraea biroi. Proteins placed by automatic annotation (unreviewed entries).

Member: leukotriene-A4 hydrolase (EC 3.3.2.6). Genes: X777_14935 (A0A026WSW2)
  leukotriene A4 + H2O = leukotriene B4 [RHEA:22324]

Pathway: leukotriene B4 biosynthesis (lipid metabolism) in Ooceraea biroi.
